L-proline biosynthesis in Eolophus roseicapilla

Class: Amino-acid biosynthesis. Proteins placed by automatic annotation (unreviewed entries).

Sub-pathway: L-glutamate 5-semialdehyde from L-ornithine
Step 1 of 1: ornithine aminotransferase (EC 2.6.1.13). Genes: Oat (EOLROS_R12275, A0A851Y1J5)
  a 2-oxocarboxylate + L-ornithine = L-glutamate 5-semialdehyde + an L-alpha-amino acid [RHEA:13877]
  L-ornithine + 2-oxoglutarate = L-glutamate 5-semialdehyde + L-glutamate [RHEA:25160]

Sub-pathway: L-proline from L-glutamate 5-semialdehyde
Step 1 of 1: pyrroline-5-carboxylate reductase (EC 1.5.1.2). Genes: Pycr3 (EOLROS_R12967, A0A851XZ73)
  L-proline + NAD(+) = (S)-1-pyrroline-5-carboxylate + NADH + 2 H(+) [RHEA:14105]
  L-proline + NADP(+) = (S)-1-pyrroline-5-carboxylate + NADPH + 2 H(+) [RHEA:14109]
Step 1 of 1: pyrroline-5-carboxylate reductase (EC 1.5.1.2). Genes: Pycr2 (EOLROS_R03330, A0A851XSI7)
  L-proline + NADP(+) = (S)-1-pyrroline-5-carboxylate + NADPH + 2 H(+) [RHEA:14109]
  L-proline + NAD(+) = (S)-1-pyrroline-5-carboxylate + NADH + 2 H(+) [RHEA:14105]
